Path2Models BMID000000141859: Sesquiterpenoid and triterpenoid biosynthesis
Organism: Malassezia globosa (strain ATCC MYA-4612 / CBS 7966)
3 reactions and 2 genes.
The model assigns no subsystems; reactions are grouped by the KEGG pathway of their KEGG reaction, so a group may be only a fragment of its pathway. Arrows are two-way because the pipeline did not curate directions.

1. farnesyl-diphosphate:farnesyl-diphosphate farnesyltransferase (MNXR59177_i), EC 2.5.1.-, 2.5.1.103, 2.5.1.21, 2.5.1.96
   2 Farnesyl diphosphate ⇌ diphosphate(3-) + presqualene diphosphate  (intracellular)
   Genes: MGL_3284
   KEGG R00702

2. presqualene-diphosphate diphosphate-lyase (reducing, squalene-forming) (MNXR8602_i), EC 1.3.1.-, 1.3.1.96, 2.5.1.21
   H(+) + presqualene diphosphate + NADPH ⇌ diphosphate(3-) + squalene + NADP(+)  (intracellular)
   Genes: MGL_3284
   KEGG R02872

3. squalene,NADPH:oxygen oxidoreductase (2,3-epoxidizing) (MNXR4898_i), EC 1.14.13.132, 1.14.99.7
   H(+) + squalene + dioxygen + NADPH ⇌ (S)-2,3-epoxysqualene + H2O + NADP(+)  (intracellular)
   Genes: MGL_0127
   KEGG R02874